Multi-process regulation > calcium-dependent signalling > SnRK2-interacting calcium sensor activities > SRC1-clade calcium sensor
Glycine max, MapMan bin assignment (MapMan store resource 533)

Identifier: 27.8.3.3
Parent bin: Multi-process regulation > calcium-dependent signalling > SnRK2-interacting calcium sensor activities

Genes assigned to this bin (7):
LOC100791068 LOC100500687 LOC100500379 LOC100782908 LOC100800510 LOC100813858 LOC100792416
